Organism: Nocardia vermiculata. Proteins placed by automatic annotation (unreviewed entries).

Member: enoyl-CoA hydratase (EC 4.2.1.17); 3-hydroxyacyl-CoA dehydrogenase (EC 1.1.1.35). Genes: HGA08_07715 (A0A846XSM6)
  a (3S)-3-hydroxyacyl-CoA = a (2E)-enoyl-CoA + H2O [RHEA:16105]
  a (3S)-3-hydroxyacyl-CoA + NAD(+) = a 3-oxoacyl-CoA + NADH + H(+) [RHEA:22432]
  a 4-saturated-(3S)-3-hydroxyacyl-CoA = a (3E)-enoyl-CoA + H2O [RHEA:20724]
Other members. Genes: HGA08_08315 (A0A846Y0X0)

Pathway: fatty acid beta-oxidation (lipid metabolism) in Nocardia vermiculata.
